Organism: Klebsiella pneumoniae subsp. pneumoniae HS11286. Proteins placed by automatic annotation (unreviewed entries).

Member: glucose-1-phosphate adenylyltransferase (EC 2.7.7.27). Genes: glgC (KPHS_49480, A0A0H3GZJ7)
  alpha-D-glucose 1-phosphate + ATP + H(+) = ADP-alpha-D-glucose + diphosphate [RHEA:12120]
Member: starch synthase (EC 2.4.1.21). Genes: glgA (KPHS_49470, A0A0H3GUB9)
  [(1->4)-alpha-D-glucosyl](n) + ADP-alpha-D-glucose = [(1->4)-alpha-D-glucosyl](n+1) + ADP + H(+) [RHEA:18189]
Other members. Genes: glgB (KPHS_49500, A0A0H3GWW6)

Pathway: glycogen biosynthesis (glycan biosynthesis) in Klebsiella pneumoniae subsp. pneumoniae HS11286.
